Organism: Pilibacter termitis. Proteins placed by automatic annotation (unreviewed entries).

Sub-pathway: D-fructose 6-phosphate from N-acetylneuraminate
Step 5 of 5: glucosamine-6-phosphate deaminase (EC 3.5.99.6). Genes: nagB (SAMN02745116_00679, A0A1T4LJ60)
  alpha-D-glucosamine 6-phosphate + H2O = beta-D-fructose 6-phosphate + NH4(+) [RHEA:12172]

Pathway: N-acetylneuraminate degradation (amino-sugar metabolism) in Pilibacter termitis.
